5-phospho-alpha-D-ribose 1-diphosphate biosynthesis in Achromobacter anxifer

Class: Metabolic intermediate biosynthesis. Proteins placed by automatic annotation (unreviewed entries).

Sub-pathway: 5-phospho-alpha-D-ribose 1-diphosphate from D-ribose 5-phosphate (route I)
Step 1 of 1: ribose-phosphate diphosphokinase (EC 2.7.6.1). Genes: prs_1 (LMG26858_02438, A0A6S7D8Y9)
  D-ribose 5-phosphate + ATP = 5-phospho-alpha-D-ribose 1-diphosphate + AMP + H(+) [RHEA:15609]

Sub-pathway: 5-phospho-alpha-D-ribose 1-diphosphate from D-ribose 5-phosphate (route II)
Step 3 of 3: ribose 1,5-bisphosphate phosphokinase (EC 2.7.4.23). Genes: phnN (LMG26858_01746, A0A6S7DRM4)
  alpha-D-ribose 1,5-bisphosphate + ATP = 5-phospho-alpha-D-ribose 1-diphosphate + ADP [RHEA:20109]
